Pathway: Ubiquinone and other terpenoid-quinone biosynthesis - Acanthamoeba castellanii
KEGG pathway acan00130
Organism: Acanthamoeba castellanii (Eukaryotes > Protists > Amoebozoa > Acanthamoeba)
Derived from the reference map by orthology, which does not show that the pathway is active here.
Class: Metabolism > Metabolism of cofactors and vitamins

Ubiquinone (UQ), also called coenzyme Q, and plastoquinone (PQ) are electron carriers in oxidative phosphorylation and photosynthesis, respectively. The quinoid nucleus of ubiquinone is derived from the shikimate pathway; 4-hydroxybenzoate is directly formed from chorismate in bacteria, while it can be formed from either chorismate or tyrosine in yeast. The following biosynthesis of terpenoid moiety involves reactions of prenylation, decarboxylation, and three hydroxylations alternating with three methylations. The order of these reactions are somewhat different between bacteria and yeast. Phylloquinone (vitamin K1), menaquinone (vitamin K2), and tocopherol (vitamin E) are fat-soluble vitamins. Phylloquinone is a compound present in all photosynthetic plants serving as a cofactor for photosystem I-mediated electron transport. Menaquinone is an obligatory component of the electron-transfer pathway in bacteria.

Reactions
3,4-Dihydroxy-5-polyprenylbenzoate => 3-Methoxy-4-hydroxy-5-polyprenylbenzoate. 3,4-Dihydroxy-5-polyprenylbenzoate + S-Adenosyl-L-methionine <=> 3-Methoxy-4-hydroxy-5-polyprenylbenzoate + S-Adenosyl-L-homocysteine (R08771, EC 2.1.1.114). Catalysed by polyprenyldihydroxybenzoate methyltransferase / 3-demethylubiquinol 3-O-methyltransferase: ACA1_117250.
3-Methoxy-4-hydroxy-5-polyprenylbenzoate => 2-Polyprenyl-6-methoxyphenol. 3-Methoxy-4-hydroxy-5-polyprenylbenzoate <=> 2-Polyprenyl-6-methoxyphenol + CO2 (R08772, EC 4.1.1.130). Catalysed by 4-hydroxy-3-methoxy-5-polyprenylbenzoate decarboxylase: ACA1_371770.
2-Methoxy-6-all-trans-polyprenyl-1,4-benzoquinol => 5-Methoxy-2-methyl-3-(all-trans-polyprenyl)benzene-1,4-diol. S-Adenosyl-L-methionine + 2-Methoxy-6-all-trans-polyprenyl-1,4-benzoquinol <=> S-Adenosyl-L-homocysteine + 5-Methoxy-2-methyl-3-(all-trans-polyprenyl)benzene-1,4-diol (R09737, EC 2.1.1.201). Catalysed by 2-methoxy-6-polyprenyl-1,4-benzoquinol methylase: ACA1_198500.
2-Polyprenyl-3-methyl-5-hydroxy-6-methoxy-1,4-benzoquinone <=> Ubiquinone. 2-Polyprenyl-3-methyl-5-hydroxy-6-methoxy-1,4-benzoquinone + S-Adenosyl-L-methionine <=> Ubiquinone + S-Adenosyl-L-homocysteine (R08781, EC 2.1.1.64). Catalysed by polyprenyldihydroxybenzoate methyltransferase / 3-demethylubiquinol 3-O-methyltransferase: ACA1_117250.
L-Tyrosine => 3-(4-Hydroxyphenyl)pyruvate. L-Tyrosine + 2-Oxoglutarate <=> 3-(4-Hydroxyphenyl)pyruvate + L-Glutamate (R00734, EC 2.6.1.5). Catalysed by tyrosine aminotransferase: ACA1_382280.
3-(4-Hydroxyphenyl)pyruvate => Homogentisate. 3-(4-Hydroxyphenyl)pyruvate + Oxygen <=> Homogentisate + CO2 (R02521, EC 1.13.11.27). Catalysed by 4-hydroxyphenylpyruvate dioxygenase: ACA1_290240.
4-Coumarate => p-Coumaroyl-CoA. ATP + 4-Coumarate + CoA <=> AMP + Diphosphate + p-Coumaroyl-CoA (R01616, EC 6.2.1.12). Catalysed by 4-coumarate--CoA ligase: ACA1_148550.
2-Hexaprenyl-3-methyl-5-hydroxy-6-methoxy-1,4-benzoquinone => Ubiquinone. 2-Hexaprenyl-3-methyl-5-hydroxy-6-methoxy-1,4-benzoquinone + S-Adenosyl-L-methionine <=> Ubiquinone-6 + S-Adenosyl-L-homocysteine (R02175, EC 2.1.1.64). Catalysed by polyprenyldihydroxybenzoate methyltransferase / 3-demethylubiquinol 3-O-methyltransferase: ACA1_117250.
S-Adenosyl-L-methionine + 3-Demethylubiquinone-9 <=> S-Adenosyl-L-homocysteine + Ubiquinone-9 (R07235, EC 2.1.1.64). Catalysed by polyprenyldihydroxybenzoate methyltransferase / 3-demethylubiquinol 3-O-methyltransferase: ACA1_117250.
2-Polyprenyl-6-methoxy-1,4-benzoquinone + S-Adenosyl-L-methionine <=> 2-Polyprenyl-3-methyl-6-methoxy-1,4-benzoquinone + S-Adenosyl-L-homocysteine (R08774). Catalysed by 2-methoxy-6-polyprenyl-1,4-benzoquinol methylase: ACA1_198500.
